D-alanine biosynthesis in Candidatus Pantoea soli

Class: Amino-acid biosynthesis. Proteins placed by automatic annotation (unreviewed entries).

Sub-pathway: D-alanine from L-alanine
Step 1 of 1: alanine racemase (EC 5.1.1.1). Genes: alr (D8B20_09470, A0A518XD36), alr (D8B20_20625, A0A518XJF9)
  L-alanine = D-alanine [RHEA:20249]
